MapMan bin: Carbohydrate metabolism > nucleotide sugar biosynthesis > UDP-N-acetylglucosamine synthesis
Species: Cyanidioschyzon merolae
Database: MapMan bin assignment (Mercator4 X4, Ensembl Plants 39)
Identifier: 3.8.9
Parent bin: Carbohydrate metabolism > nucleotide sugar biosynthesis
Child terms with annotated genes: Carbohydrate metabolism > nucleotide sugar biosynthesis > UDP-N-acetylglucosamine synthesis > de novo biosynthesis (5)

Carbohydrate metabolism > nucleotide sugar biosynthesis > UDP-N-acetylglucosamine synthesis > de novo biosynthesis (5):
CYME_CMS020C, CYME_CMO272C, CYME_CMK166C, CMO276C, CYME_CMN031C
